Protein translocation > endoplasmic reticulum > GET post-translational insertion system > GET4-GET5 scaffold subcomplex
Chenopodium quinoa, MapMan bin assignment (MapMan store resource 546)

Identifier: 23.3.2.4
Parent bin: Protein translocation > endoplasmic reticulum > GET post-translational insertion system
Child terms with annotated genes: Protein translocation > endoplasmic reticulum > GET post-translational insertion system > GET4-GET5 scaffold subcomplex > GET3-recruitment component GET4 (2); Protein translocation > endoplasmic reticulum > GET post-translational insertion system > GET4-GET5 scaffold subcomplex > component SGT2 (2)

Protein translocation > endoplasmic reticulum > GET post-translational insertion system > GET4-GET5 scaffold subcomplex > GET3-recruitment component GET4 (2):
- aur62020788-ra
- aur62043639-ra

Protein translocation > endoplasmic reticulum > GET post-translational insertion system > GET4-GET5 scaffold subcomplex > component SGT2 (2):
- aur62014341-ra
- aur62019083-ra
